Organism: Physcomitrium patens
Source: MapMan bin assignment (MapMan store resource 542)

Genes assigned to this bin (1):
- pp3c2_30030v3.1

MapMan bin: Protein biosynthesis > ribosome biogenesis > large ribosomal subunit (LSU) > LSU processome > pre-60S ribosomal subunit nuclear assembly > assembly factor (SSF1)
Identifier: 17.1.2.2.1.1
Parent bin: Protein biosynthesis > ribosome biogenesis > large ribosomal subunit (LSU) > LSU processome > pre-60S ribosomal subunit nuclear assembly
